External stimuli response > light
Aegilops tauschii, MapMan bin assignment (PLAZA 5.0)

Identifier: 26.1
Parent bin: External stimuli response
Child terms with annotated genes: External stimuli response > light > red/far red light (13); External stimuli response > light > UV-A/blue light (25); External stimuli response > light > UV-B light (4)

External stimuli response > light > red/far red light (13):
AET5Gv20909100 AET1Gv20570300 AET7Gv21209800 AET4Gv20534000 AET3Gv20676400 AET5Gv20977800 AET2Gv21097600 AET1Gv20976800 AET4Gv20107700 AET6Gv20802700 AET5Gv20880800 AET4Gv20479600 AET5Gv21121600

External stimuli response > light > UV-A/blue light (25):
AET7Gv21192800 AET6Gv20315300 AET6Gv20603300 AET5Gv20591500 AET7Gv20530000 AET3Gv20255500 AET5Gv20399000 AET1Gv20474000 AET2Gv20613400 AET2Gv20623300 AET5Gv20682500 AET5Gv20651000 AET5Gv21039800 AET4Gv20123000 AET7Gv20982000 AET7Gv20629600 AET6Gv20691200 AET3Gv20938900 AET6Gv20511100 AET3Gv20244300 AET2Gv20667700 AET2Gv20723000 AET7Gv21045400 AET5Gv20485300 AET4Gv20708900

External stimuli response > light > UV-B light (4):
- AET2Gv20693600
- AET3Gv20281900
- AET6Gv20391900
- AET7Gv20868100
